RNA processing > organelle machinery > RNA homeostasis > ribonuclease activities > endoribonuclease (MNU)
Chenopodium quinoa, MapMan bin assignment (MapMan store resource 546)

Identifier: 16.6.3.1.5
Parent bin: RNA processing > organelle machinery > RNA homeostasis > ribonuclease activities

Genes assigned to this bin (2):
- aur62003631-ra
- aur62017940-ra
